Organism: Methylosinus sporium. Proteins placed by automatic annotation (unreviewed entries).

Sub-pathway: L-serine from 3-phospho-D-glycerate
Step 1 of 3: phosphoglycerate dehydrogenase (EC 1.1.1.95); 2-oxoglutarate reductase (EC 1.1.1.399). Genes: C5689_05940 (A0A2U1STN5)
  (2R)-3-phosphoglycerate + NAD(+) = 3-phosphooxypyruvate + NADH + H(+) [RHEA:12641]
  (R)-2-hydroxyglutarate + NAD(+) = 2-oxoglutarate + NADH + H(+) [RHEA:49612]
Step 2 of 3: phosphoserine transaminase (EC 2.6.1.52). Genes: C5689_05945 (A0A2U1STP3)
  O-phospho-L-serine + 2-oxoglutarate = 3-phosphooxypyruvate + L-glutamate [RHEA:14329]
Step 3 of 3: phosphoserine phosphatase (EC 3.1.3.3). Genes: serB (C5689_10810, A0A2U1SQM7)
  O-phospho-L-serine + H2O = L-serine + phosphate [RHEA:21208]
  O-phospho-D-serine + H2O = D-serine + phosphate [RHEA:24873]

Pathway: L-serine biosynthesis (amino-acid biosynthesis) in Methylosinus sporium.
